GMP biosynthesis in Paracoccus jeotgali

Class: Purine metabolism. Proteins placed by automatic annotation (unreviewed entries).

Sub-pathway: GMP from XMP (L-Gln route)
Step 1 of 1: GMP synthase (glutamine-hydrolyzing) (EC 6.3.5.2). Genes: guaA (CYR75_02775, A0A2K9MCW5)
  XMP + L-glutamine + ATP + H2O = GMP + L-glutamate + AMP + diphosphate + 2 H(+) [RHEA:11680]
